EMBL GEMs Leeuwenhoekiella marinoflava DSM 3653: Nucleotides and nucleic acids
Organism: Leeuwenhoekiella marinoflava DSM 3653
3 reactions and 2 genes.
The model file names no subsystems; reactions are grouped by the subsystem or pathway that their identifiers have in BiGG, VMH, KEGG or MetaCyc, so a group may be only a fragment of its pathway.

reaction | equation | compartment | EC | gene rule | PMID
Deoxycytidine kinase | ATP + Deoxycytidine => ADP + DCMP + H+ | cytosol | 2.7.1.145, 2.7.1.213, 2.7.1.74 | WP_073098581.1 | -
Deoxyinosine kinase | ATP + Deoxyinosine => ADP + DIMP | cytosol | - | WP_073098545.1 | -
Uricase | 2 H2O + O2 + Urate => Allantoin + CO2 + Hydrogen peroxide | cytosol | 1.7.3.3 | - | -

Genes: WP_073098581.1, WP_073098545.1